A KEGG organism pathway
Organism: Brucella melitensis bv. 1 16M (Prokaryotes > Bacteria > Alphaproteobacteria > Brucella)
The steps and any description are KEGG's general ones. This genome's genes are matched to them by orthology.

Reaction sequence 1:
Step 1: Pyruvate + Thiamin diphosphate => 2-(alpha-Hydroxyethyl)thiamine diphosphate. Pyruvate + Thiamin diphosphate <=> 2-(alpha-Hydroxyethyl)thiamine diphosphate + CO2 (R00014, EC 1.2.4.1). Catalysed by pyruvate dehydrogenase E1 component subunit alpha: pdhA (DK63_566); pyruvate dehydrogenase E1 component subunit beta: DK63_565.
Step 2: 2-(alpha-Hydroxyethyl)thiamine diphosphate + Enzyme N6-(lipoyl)lysine <=> [Dihydrolipoyllysine-residue acetyltransferase] S-acetyldihydrolipoyllysine + Thiamin diphosphate (R03270, EC 1.2.4.1). Catalysed by pyruvate dehydrogenase E1 component subunit alpha: pdhA; pyruvate dehydrogenase E1 component subunit beta: DK63_565.
Step 3: [Dihydrolipoyllysine-residue acetyltransferase] S-acetyldihydrolipoyllysine => Acetyl-CoA + Enzyme N6-(dihydrolipoyl)lysine. Acetyl-CoA + Enzyme N6-(dihydrolipoyl)lysine <=> CoA + [Dihydrolipoyllysine-residue acetyltransferase] S-acetyldihydrolipoyllysine (R02569, EC 2.3.1.12). Catalysed by pyruvate dehydrogenase E2 component (dihydrolipoyllysine-residue acetyltransferase): DK63_3186, DK63_564.
  Alternative to steps 1-3: Pyruvate => Acetyl-CoA. Pyruvate + CoA + NAD+ <=> Acetyl-CoA + CO2 + NADH + H+ (R00209, EC 1.2.1.104). Catalysed by pyruvate dehydrogenase E1 component subunit alpha: pdhA; pyruvate dehydrogenase E1 component subunit beta: DK63_565; dihydrolipoyl dehydrogenase: lpdA (DK63_563), lpdA (DK63_1290), lpdV (DK63_2501); pyruvate dehydrogenase E2 component (dihydrolipoyllysine-residue acetyltransferase): DK63_3186, DK63_564.
Step 4: Enzyme N6-(dihydrolipoyl)lysine <=> Enzyme N6-(lipoyl)lysine. Enzyme N6-(dihydrolipoyl)lysine + NAD+ <=> Enzyme N6-(lipoyl)lysine + NADH + H+ (R07618, EC 1.8.1.4). Catalysed by dihydrolipoyl dehydrogenase: lpdA, lpdV.

Reaction sequence 2:
Step 1: Octanoyl-[acp] => [Lipoyl-carrier protein E2]-N6-octanoyl-L-lysine. Octanoyl-[acp] + Lipoyl-carrier protein E2 <=> [Lipoyl-carrier protein E2]-N6-octanoyl-L-lysine + Acyl-carrier protein (R12427, EC 2.3.1.181). Catalysed by lipoyl(octanoyl) transferase: lipB (DK63_2564).
Step 2: [Lipoyl-carrier protein E2]-N6-octanoyl-L-lysine => Enzyme N6-(dihydrolipoyl)lysine. [Lipoyl-carrier protein E2]-N6-octanoyl-L-lysine + [Fe-S] cluster scaffold protein carrying a [4Fe-4S]2+ cluster + 2 S-Adenosyl-L-methionine + 2 Reduced [2Fe-2S] ferredoxin + 8 H+ <=> Enzyme N6-(dihydrolipoyl)lysine + [Fe-S] cluster scaffold protein + 2 Hydrogen sulfide + 4 Fe2+ + 2 L-Methionine + 2 5'-Deoxyadenosine + 2 Oxidized [2Fe-2S] ferredoxin (R12423, EC 2.8.1.8). Catalysed by lipoyl synthase: lipA (DK63_562).
Step 3: From the substrate of step 1: Octanoyl-[acp] => [Glycine cleavage system H]-N6-octanoyl-L-lysine. Octanoyl-[acp] + Glycine cleavage system H <=> [Glycine cleavage system H]-N6-octanoyl-L-lysine + Acyl-carrier protein (R12428, EC 2.3.1.181). Catalysed by lipoyl(octanoyl) transferase: lipB.
Step 4: [Glycine cleavage system H]-N6-octanoyl-L-lysine => Dihydrolipoylprotein. [Glycine cleavage system H]-N6-octanoyl-L-lysine + [Fe-S] cluster scaffold protein carrying a [4Fe-4S]2+ cluster + 2 S-Adenosyl-L-methionine + 2 Reduced [2Fe-2S] ferredoxin + 8 H+ <=> Dihydrolipoylprotein + [Fe-S] cluster scaffold protein + 2 Hydrogen sulfide + 4 Fe2+ + 2 L-Methionine + 2 5'-Deoxyadenosine + 2 Oxidized [2Fe-2S] ferredoxin (R12424, EC 2.8.1.8). Catalysed by lipoyl synthase: lipA.

Reaction sequence 3:
Step 1: Glycine + Lipoylprotein <=> [Protein]-S8-aminomethyldihydrolipoyllysine + CO2 (R03425, EC 1.4.4.2). Catalysed by glycine cleavage system P protein (glycine dehydrogenase): gcvP (DK63_2685).
Step 2: [Protein]-S8-aminomethyldihydrolipoyllysine + Tetrahydrofolate <=> Dihydrolipoylprotein + 5,10-Methylenetetrahydrofolate + Ammonia (R04125, EC 2.1.2.10). Catalysed by glycine cleavage system T protein (aminomethyltransferase): gcvT (DK63_2687).
Step 3: Dihydrolipoylprotein <=> Lipoylprotein. Dihydrolipoylprotein + NAD+ <=> Lipoylprotein + NADH + H+ (R03815, EC 1.8.1.4). Catalysed by dihydrolipoyl dehydrogenase: lpdA, lpdV.
Step 4: From the substrate of step 2: Glycine + Tetrahydrofolate => Ammonia + 5,10-Methylenetetrahydrofolate. Glycine + Tetrahydrofolate + NAD+ <=> 5,10-Methylenetetrahydrofolate + Ammonia + CO2 + NADH + H+ (R01221, EC 1.4.1.27). Catalysed by glycine cleavage system P protein (glycine dehydrogenase): gcvP; dihydrolipoyl dehydrogenase: lpdA, lpdV; glycine cleavage system T protein (aminomethyltransferase): gcvT; glycine cleavage system H protein: gcvH (DK63_2686).

Further reactions:
  Links Enzyme N6-(dihydrolipoyl)lysine + 2-Methylpropanoyl-CoA and [Dihydrolipoyllysine-residue (2-methylpropanoyl)transferase] S-(2-methylpropanoyl)dihydrolipoyllysine. 2-Methylpropanoyl-CoA + Enzyme N6-(dihydrolipoyl)lysine <=> CoA + [Dihydrolipoyllysine-residue (2-methylpropanoyl)transferase] S-(2-methylpropanoyl)dihydrolipoyllysine (R02662, EC 2.3.1.168). Catalysed by 2-oxoisovalerate dehydrogenase E2 component (dihydrolipoyl transacylase): bkdB (DK63_2499).
  Links Enzyme N6-(dihydrolipoyl)lysine + (S)-2-Methylbutanoyl-CoA and [Dihydrolipoyllysine-residue (2-methylpropanoyl)transferase] S-(2-methylbutanoyl)dihydrolipoyllysine. (S)-2-Methylbutanoyl-CoA + Enzyme N6-(dihydrolipoyl)lysine <=> CoA + [Dihydrolipoyllysine-residue (2-methylpropanoyl)transferase] S-(2-methylbutanoyl)dihydrolipoyllysine (R03174, EC 2.3.1.168). Catalysed by 2-oxoisovalerate dehydrogenase E2 component (dihydrolipoyl transacylase): bkdB.
  Links Enzyme N6-(dihydrolipoyl)lysine + 3-Methylbutanoyl-CoA and [Dihydrolipoyllysine-residue (2-methylpropanoyl)transferase] S-(3-methylbutanoyl)dihydrolipoyllysine. 3-Methylbutanoyl-CoA + Enzyme N6-(dihydrolipoyl)lysine <=> CoA + [Dihydrolipoyllysine-residue (2-methylpropanoyl)transferase] S-(3-methylbutanoyl)dihydrolipoyllysine (R04097, EC 2.3.1.168). Catalysed by 2-oxoisovalerate dehydrogenase E2 component (dihydrolipoyl transacylase): bkdB.
  2-Oxoglutarate + Thiamin diphosphate => 3-Carboxy-1-hydroxypropyl-ThPP. 2-Oxoglutarate + Thiamin diphosphate <=> 3-Carboxy-1-hydroxypropyl-ThPP + CO2 (R00621, EC 1.2.4.2). Catalysed by 2-oxoglutarate dehydrogenase E1 component: sucA (DK63_1295).
  3-Carboxy-1-hydroxypropyl-ThPP + Enzyme N6-(lipoyl)lysine <=> [Dihydrolipoyllysine-residue succinyltransferase] S-succinyldihydrolipoyllysine + Thiamin diphosphate (R03316, EC 1.2.4.2). Catalysed by 2-oxoglutarate dehydrogenase E1 component: sucA.
  Links Thiamin diphosphate + 3-Methyl-2-oxobutanoic acid and 2-Methyl-1-hydroxypropyl-ThPP. 3-Methyl-2-oxobutanoic acid + Thiamin diphosphate <=> 2-Methyl-1-hydroxypropyl-ThPP + CO2 (R07599, EC 1.2.4.4). Catalysed by 2-oxoisovalerate dehydrogenase E1 component subunit alpha: bkdA1 (DK63_2497); 2-oxoisovalerate dehydrogenase E1 component subunit beta: bkdA2 (DK63_2498); 2-oxoisovalerate dehydrogenase E1 component: DK63_3185, DK63_3048.
  Links 2-Methyl-1-hydroxypropyl-ThPP + Enzyme N6-(lipoyl)lysine and Thiamin diphosphate + [Dihydrolipoyllysine-residue (2-methylpropanoyl)transferase] S-(2-methylpropanoyl)dihydrolipoyllysine. 2-Methyl-1-hydroxypropyl-ThPP + Enzyme N6-(lipoyl)lysine <=> [Dihydrolipoyllysine-residue (2-methylpropanoyl)transferase] S-(2-methylpropanoyl)dihydrolipoyllysine + Thiamin diphosphate (R07600, EC 1.2.4.4). Catalysed by 2-oxoisovalerate dehydrogenase E1 component subunit alpha: bkdA1; 2-oxoisovalerate dehydrogenase E1 component subunit beta: bkdA2; 2-oxoisovalerate dehydrogenase E1 component: DK63_3185, DK63_3048.
  Links Thiamin diphosphate + 4-Methyl-2-oxopentanoate and 3-Methyl-1-hydroxybutyl-ThPP. 4-Methyl-2-oxopentanoate + Thiamin diphosphate <=> 3-Methyl-1-hydroxybutyl-ThPP + CO2 (R07601, EC 1.2.4.4). Catalysed by 2-oxoisovalerate dehydrogenase E1 component subunit alpha: bkdA1; 2-oxoisovalerate dehydrogenase E1 component subunit beta: bkdA2; 2-oxoisovalerate dehydrogenase E1 component: DK63_3185, DK63_3048.
  Links 3-Methyl-1-hydroxybutyl-ThPP + Enzyme N6-(lipoyl)lysine and Thiamin diphosphate + [Dihydrolipoyllysine-residue (2-methylpropanoyl)transferase] S-(3-methylbutanoyl)dihydrolipoyllysine. 3-Methyl-1-hydroxybutyl-ThPP + Enzyme N6-(lipoyl)lysine <=> [Dihydrolipoyllysine-residue (2-methylpropanoyl)transferase] S-(3-methylbutanoyl)dihydrolipoyllysine + Thiamin diphosphate (R07602, EC 1.2.4.4). Catalysed by 2-oxoisovalerate dehydrogenase E1 component subunit alpha: bkdA1; 2-oxoisovalerate dehydrogenase E1 component subunit beta: bkdA2; 2-oxoisovalerate dehydrogenase E1 component: DK63_3185, DK63_3048.
  Links Thiamin diphosphate + (S)-3-Methyl-2-oxopentanoic acid and 2-Methyl-1-hydroxybutyl-ThPP. (S)-3-Methyl-2-oxopentanoic acid + Thiamin diphosphate <=> 2-Methyl-1-hydroxybutyl-ThPP + CO2 (R07603, EC 1.2.4.4). Catalysed by 2-oxoisovalerate dehydrogenase E1 component subunit alpha: bkdA1; 2-oxoisovalerate dehydrogenase E1 component subunit beta: bkdA2; 2-oxoisovalerate dehydrogenase E1 component: DK63_3185, DK63_3048.
  Links 2-Methyl-1-hydroxybutyl-ThPP + Enzyme N6-(lipoyl)lysine and Thiamin diphosphate + [Dihydrolipoyllysine-residue (2-methylpropanoyl)transferase] S-(2-methylbutanoyl)dihydrolipoyllysine. 2-Methyl-1-hydroxybutyl-ThPP + Enzyme N6-(lipoyl)lysine <=> [Dihydrolipoyllysine-residue (2-methylpropanoyl)transferase] S-(2-methylbutanoyl)dihydrolipoyllysine + Thiamin diphosphate (R07604, EC 1.2.4.4). Catalysed by 2-oxoisovalerate dehydrogenase E1 component subunit alpha: bkdA1; 2-oxoisovalerate dehydrogenase E1 component subunit beta: bkdA2; 2-oxoisovalerate dehydrogenase E1 component: DK63_3185, DK63_3048.
  [Dihydrolipoyllysine-residue succinyltransferase] S-glutaryldihydrolipoyllysine => Enzyme N6-(dihydrolipoyl)lysine + Glutaryl-CoA. Glutaryl-CoA + Enzyme N6-(dihydrolipoyl)lysine <=> CoA + [Dihydrolipoyllysine-residue succinyltransferase] S-glutaryldihydrolipoyllysine (R02571, EC 2.3.1.61). Catalysed by 2-oxoglutarate dehydrogenase E2 component (dihydrolipoamide succinyltransferase): sucB (DK63_1294).
  [Dihydrolipoyllysine-residue succinyltransferase] S-succinyldihydrolipoyllysine => Succinyl-CoA + Enzyme N6-(dihydrolipoyl)lysine. Succinyl-CoA + Enzyme N6-(dihydrolipoyl)lysine <=> CoA + [Dihydrolipoyllysine-residue succinyltransferase] S-succinyldihydrolipoyllysine (R02570, EC 2.3.1.61). Catalysed by 2-oxoglutarate dehydrogenase E2 component (dihydrolipoamide succinyltransferase): sucB.

This pathway is Lipoic acid metabolism - Brucella melitensis bv. 1 16M.
KEGG pathway bmel00785
Class: Metabolism > Metabolism of cofactors and vitamins

Modules complete in this genome:
  Glycine cleavage system (M00621)
  Pyruvate oxidation, pyruvate => acetyl-CoA (M00307)
  Lipoic acid biosynthesis, plants and bacteria, octanoyl-ACP => dihydrolipoyl-E2/H (M00881)
